A KEGG organism pathway
Organism: Stenotrophomonas pavanii (Prokaryotes > Bacteria > other Gammaproteobacteria > Stenotrophomonas)
The steps and any description are KEGG's general ones. This genome's genes are matched to them by orthology.
Only part of this genome's gene assignments is listed here.

[Reactions]
4-Maleylacetoacetate <=> 4-Fumarylacetoacetate (R03181, EC 5.2.1.2). Catalysed by maleylacetoacetate isomerase: maiA (STNY_R05480).
Acrylamide => Acrylic acid. Acrylic acid + Ammonia <=> Acrylamide + H2O (R05551, EC 3.5.1.4). Catalysed by amidase: STNY_R08500.
2-Phenylacetamide => Phenylacetic acid. 2-Phenylacetamide + H2O <=> Phenylacetic acid + Ammonia (R02540, EC 3.5.1.4). Catalysed by amidase: STNY_R08500.

This pathway is Styrene degradation - Stenotrophomonas pavanii.
KEGG pathway spaq00643
Class: Metabolism > Xenobiotics biodegradation and metabolism
